Cell wall organisation > cutin and suberin > cutin polyester biosynthesis > cutin synthase (DCR)
Eucalyptus grandis, MapMan bin assignment (PLAZA 5.0)

Identifier: 21.9.5.3
Parent bin: Cell wall organisation > cutin and suberin > cutin polyester biosynthesis

Genes assigned to this bin (1):
- LOC104424435 (BAHD acyltransferase DCR)
